L-phenylalanine degradation in Streptomyces cadmiisoli

Class: Amino-acid degradation. Proteins placed by automatic annotation (unreviewed entries).

Sub-pathway: acetoacetate and fumarate from L-phenylalanine
Step 4 of 6: homogentisate 1,2-dioxygenase (EC 1.13.11.5). Genes: hmgA (DN051_30050, A0A2Z4J5B7)
  homogentisate + O2 = 4-maleylacetoacetate + H(+) [RHEA:15449]

Not placed at a step:
Other members. Genes: fahA (DN051_17275, A0A2Z4IZF5)
